Carbohydrate-active enzymes of one genome, by CAZy family (locus or protein name [GenBank protein]).
Glycoside Hydrolases (GH) in 21 proteins; GlycosylTransferases (GT) in 29 proteins; Carbohydrate Esterases (CE) in 2 proteins; Auxiliary Activitys (AA) in 1 proteins; Carbohydrate-Binding Modules (CBM) in 3 proteins

GH1 (1): KOL64_01590 (AscB) [QWQ24919.1]
GH3 (2): KOL64_08440 (NagZ) [QWQ26159.1]; KOL64_19255 [QWQ24505.1]
GH4 (1): KOL64_14685 [QWQ23683.1]
GH23 (4): KOL64_11365 [QWQ23086.1]; KOL64_07015 (MltF) [QWQ25908.1]; KOL64_04145 (MltC) [QWQ25389.1]; KOL64_03105 (SltY) [QWQ25195.1]
GH23+CBM50+CBM50 (1): KOL64_03745 (MltD) [QWQ25319.1]
GH24 (1): KOL64_17640 [QWQ24226.2]
GH32 (1): KOL64_04895 [QWQ25521.1]
GH38 (1): KOL64_14010 [QWQ23568.1]
GH73 (1): KOL64_12380 (FlgJ) [QWQ23273.1]
GH102 (1): KOL64_14905 (MltA) [QWQ23726.1]
GH103 (1): KOL64_10265 [QWQ22884.1]
GH109 (1): KOL64_20600 [WJM88397.1]
GHnc (5): KOL64_02210 [QWQ25031.1]; KOL64_21995 [WJM88580.1]; KOL64_21160 [WJM88298.1]; KOL64_22405 [WJM88650.1]; KOL64_08400 (MltG) [QWQ26153.2]
GT2 (6): KOL64_11270 (ArnC) [QWQ23070.1]; KOL64_19565 [QWQ24563.1]; KOL64_19735 [QWQ24593.1]; KOL64_19605 [QWQ24570.1]; KOL64_19555 (fragment) [QWQ24561.2]; KOL64_02860 [QWQ25151.1]
GT4 (2): KOL64_19560 [QWQ24562.1]; KOL64_19770 [QWQ24598.2]
GT8 (3): KOL64_19755 [QWQ24596.1]; KOL64_20240 (fragment) [WJM88207.1]; KOL64_19760 (fragment) [WJM88206.1]
GT9 (3): KOL64_19705 (RfaC) [QWQ26580.1]; KOL64_19700 (RfaF) [QWQ24589.2]; KOL64_19775 (RfaQ) [QWQ24599.1]
GT19 (1): KOL64_14745 (LpxB) [QWQ23695.1]
GT26 (1): KOL64_18610 (RffM) [QWQ24393.1]
GT28 (1): KOL64_06130 (MurG) [QWQ25747.1]
GT30 (1): KOL64_19715 (WaaA) [QWQ24591.2]
GT51 (4): KOL64_15865 (MtgA) [QWQ23899.1]; KOL64_00505 (MrcA) [QWQ24732.1]; KOL64_05055 (MrcB) [QWQ25549.1]; KOL64_07270 (PbpC) [QWQ25955.1]
GT56 (1): KOL64_18620 [QWQ24395.2]
GT83 (2): KOL64_11255 (ArnT) [QWQ23067.1]; KOL64_02260 (ArnT) [QWQ25041.2]
GT119 (2): KOL64_14480 (MrdB) [QWQ23648.1]; KOL64_06125 (FtsW) [QWQ25746.1]
GT120 (1): KOL64_18615 (WzyE) [QWQ24394.1]
GT121 (1): KOL64_19730 [QWQ26582.1]
CE9 (1): KOL64_14305 (NagA) [QWQ23622.2]
CE11 (1): KOL64_06160 (LpxC) [QWQ25753.1]
AA10 (1): KOL64_09670 [QWQ26464.2]
CBM50 (2): KOL64_10400 (MepM) [QWQ22911.1]; KOL64_04660 (NlpD) [QWQ25478.1]

Together, these records describe Providencia rettgeri PreM15758.